Glycolysis in Erinaceus europaeus

Class: Carbohydrate degradation. Proteins placed by automatic annotation (unreviewed entries).

Sub-pathway: D-glyceraldehyde 3-phosphate and glycerone phosphate from D-glucose
Step 1 of 4: hexokinase (EC 2.7.1.1); glucokinase (EC 2.7.1.2). Genes: GCK (A0A1S2ZTX0)
  D-glucose + ATP = D-glucose 6-phosphate + ADP + H(+) [RHEA:17825]
  a D-hexose + ATP = a D-hexose 6-phosphate + ADP + H(+) [RHEA:22740]
Step 1 of 4: hexokinase (EC 2.7.1.1); glucokinase (EC 2.7.1.2). Genes: HK2 (A0A1S2ZRJ4)
  D-glucose + ATP = D-glucose 6-phosphate + ADP + H(+) [RHEA:17825]
  a D-hexose + ATP = a D-hexose 6-phosphate + ADP + H(+) [RHEA:22740]
  D-fructose + ATP = D-fructose 6-phosphate + ADP + H(+) [RHEA:16125]
Step 2 of 4: glucose-6-phosphate isomerase (EC 5.3.1.9). Genes: GPI (A0A1S3AR58)
  alpha-D-glucose 6-phosphate = beta-D-fructose 6-phosphate [RHEA:11816]
Step 3 of 4: 6-phosphofructokinase (EC 2.7.1.11). Genes: PFKM (A0A1S2ZA84), PFKL (A0A1S3ALN8)
  beta-D-fructose 6-phosphate + ATP = beta-D-fructose 1,6-bisphosphate + ADP + H(+) [RHEA:16109]
Step 4 of 4: fructose-bisphosphate aldolase (EC 4.1.2.13). Genes: ALDOB (A0A1S2ZZ28), ALDOA (A0A1S3WQX9)
  beta-D-fructose 1,6-bisphosphate = D-glyceraldehyde 3-phosphate + dihydroxyacetone phosphate [RHEA:14729]
  beta-D-fructose 1-phosphate = D-glyceraldehyde + dihydroxyacetone phosphate [RHEA:30851]

Sub-pathway: D-glyceraldehyde 3-phosphate from glycerone phosphate
Step 1 of 1: triose-phosphate isomerase (EC 5.3.1.1); methylglyoxal synthase (EC 4.2.3.3). Genes: TPI1 (A0A1S3AM12)
  D-glyceraldehyde 3-phosphate = dihydroxyacetone phosphate [RHEA:18585]
  dihydroxyacetone phosphate = methylglyoxal + phosphate [RHEA:17937]

Sub-pathway: pyruvate from D-glyceraldehyde 3-phosphate
Step 1 of 5: glyceraldehyde-3-phosphate dehydrogenase (phosphorylating) (EC 1.2.1.12); glyceraldehyde-3-phosphate dehydrogenase (NAD(P)(+)) (phosphorylating) (EC 1.2.1.59). Genes: GAPDHS (A0A1S3APJ5)
  D-glyceraldehyde 3-phosphate + phosphate + NAD(+) = (2R)-3-phospho-glyceroyl phosphate + NADH + H(+) [RHEA:10300]
Step 1 of 5: glyceraldehyde-3-phosphate dehydrogenase (phosphorylating) (EC 1.2.1.12); glyceraldehyde-3-phosphate dehydrogenase (NAD(P)(+)) (phosphorylating) (EC 1.2.1.59). Genes: LOC103108330 (A0A1S2ZCL3), GAPDH (A0A1S3A1J4), LOC103123654 (A0A1S3AFY1)
  D-glyceraldehyde 3-phosphate + phosphate + NAD(+) = (2R)-3-phospho-glyceroyl phosphate + NADH + H(+) [RHEA:10300]
  S-nitroso-L-cysteinyl-[GAPDH] + L-cysteinyl-[protein] = L-cysteinyl-[GAPDH] + S-nitroso-L-cysteinyl-[protein] [RHEA:66684]
Step 2 of 5: phosphoglycerate kinase (EC 2.7.2.3). Genes: PGK2 (A0A1S3AJ62)
  (2R)-3-phosphoglycerate + ATP = (2R)-3-phospho-glyceroyl phosphate + ADP [RHEA:14801]
Step 2 of 5: phosphoglycerate kinase (EC 2.7.2.3); non-specific serine/threonine protein kinase (EC 2.7.11.1). Genes: PGK1 (A0A1S3AFP9)
  (2R)-3-phosphoglycerate + ATP = (2R)-3-phospho-glyceroyl phosphate + ADP [RHEA:14801]
  L-seryl-[protein] + ATP = O-phospho-L-seryl-[protein] + ADP + H(+) [RHEA:17989]
Step 4 of 5: phosphopyruvate hydratase (EC 4.2.1.11). Genes: ENO4 (A0A1S2ZFD1), LOC103120630 (A0A1S3A8R7), ENO1 (A0A1S3APC3), ENO3 (A0A1S3WAR9)
  (2R)-2-phosphoglycerate = phosphoenolpyruvate + H2O [RHEA:10164]

Not placed at a step:
Other members. Genes: ENO2 (A0A1S3ALL7)
